Organism: Actinomadura logoneensis. Proteins placed by automatic annotation (unreviewed entries).

Sub-pathway: L-threonine from L-aspartate
Step 1 of 5: aspartate kinase (EC 2.7.2.4). Genes: DZF91_05805 (A0A372JS85)
  L-aspartate + ATP = 4-phospho-L-aspartate + ADP [RHEA:23776]
Step 2 of 5: aspartate-semialdehyde dehydrogenase (EC 1.2.1.11). Genes: asd (DZF91_04755, A0A372JRT6)
  L-aspartate 4-semialdehyde + phosphate + NADP(+) = 4-phospho-L-aspartate + NADPH + H(+) [RHEA:24284]
Step 3 of 5: homoserine dehydrogenase (EC 1.1.1.3). Genes: DZF91_16110 (A0A372JKS5)
  L-homoserine + NAD(+) = L-aspartate 4-semialdehyde + NADH + H(+) [RHEA:15757]
  L-homoserine + NADP(+) = L-aspartate 4-semialdehyde + NADPH + H(+) [RHEA:15761]
Step 4 of 5: homoserine kinase (EC 2.7.1.39). Genes: thrB (DZF91_16100, A0A372JMP1)
  L-homoserine + ATP = O-phospho-L-homoserine + ADP + H(+) [RHEA:13985]
Step 5 of 5: threonine synthase (EC 4.2.3.1). Genes: DZF91_16105 (A0A372JL19)
  O-phospho-L-homoserine + H2O = L-threonine + phosphate [RHEA:10840]

Pathway: L-threonine biosynthesis (amino-acid biosynthesis) in Actinomadura logoneensis.
